# Supt20
Organism: Mus musculus (translated from human by orthology)
Evidence: text mining, prediction, high-throughput screens or automatic expansion of pathway diagrams; not curated as such by hand
Identifier: A0A0G2JE63

Text-mined or predicted regulation:
1. Transcription factors without a cited paper, each regulates transcription of Supt20: Ctcf [ARACNe-GTEx, PAZAR, DoRothEA confidence D]; Ep300 [ENCODE-distal]; Ets1, Foxa1, Gata3, Hif1a, Stat1, Tfap2c [PAZAR, DoRothEA confidence D]; Glyr1 [ReMap, DoRothEA confidence D]